Protein export - Skermania pinensis
KEGG pathway spin03060
Organism: Skermania pinensis (Prokaryotes > Bacteria > Actinomycetota > Skermania)
Derived from the reference map by orthology, which does not show that the pathway is active here.
Class: Genetic Information Processing > Folding, sorting and degradation

[Genes]
- secY (KV203_04115): preprotein translocase subunit SecY [K03076]
- secE (KV203_03415): preprotein translocase subunit SecE [K03073]
- secG (KV203_10420): preprotein translocase subunit SecG [K03075]
- secD (KV203_08975): protein translocase subunit SecD [K03072]
- secF (KV203_08980): protein translocase subunit SecF [K03074]
- yajC (KV203_08970): preprotein translocase subunit YajC [K03210]
- yidC (KV203_19460): membrane protein insertase YidC [K03217]
- secA (KV203_15415): preprotein translocase subunit SecA [K03070; EC 7.4.2.8]
- ffh (KV203_12180): signal recognition particle protein [K03106; EC 3.6.5.4]
- ffs (KV203_01400): signal recognition particle sRNA small type [K01983]
- ftsY (KV203_12215): signal recognition particle-docking protein FtsY [K03110]
- tatA (KV203_09670): Sec-independent protein translocase subunit TatA [K03116]
- tatB (KV203_14740): Sec-independent protein translocase protein TatB [K03117]
- tatC (KV203_09665): twin-arginine translocase subunit TatC [K03118]
- lepB (KV203_12130): signal peptidase I [K03100; EC 3.4.21.89]
- lepB (KV203_14540): signal peptidase I [K03100; EC 3.4.21.89]
- lspA (KV203_07135): signal peptidase II [K03101; EC 3.4.23.36]
- KV203_05170: signal peptidase I [K13280; EC 3.4.21.89]
- KV203_05180: hypothetical protein [K13280; EC 3.4.21.89]
